Malonyl-CoA biosynthesis in Lutibacter oceani

Class: Lipid metabolism. Proteins placed by automatic annotation (unreviewed entries).

Sub-pathway: malonyl-CoA from acetyl-CoA
Step 1 of 1: biotin carboxylase (EC 6.3.4.14). Genes: BX611_0515 (A0A3D9RTE9)
  N(6)-biotinyl-L-lysyl-[protein] + hydrogencarbonate + ATP = N(6)-carboxybiotinyl-L-lysyl-[protein] + ADP + phosphate + H(+) [RHEA:13501]
Step 1 of 1: acetyl-CoA carboxytransferase (EC 2.1.3.15). Genes: accA (BX611_0073, A0A3D9RS58), accD (BX611_0251, A0A3D9RZH9)
  N(6)-carboxybiotinyl-L-lysyl-[protein] + acetyl-CoA = N(6)-biotinyl-L-lysyl-[protein] + malonyl-CoA [RHEA:54728]

Not placed at a step:
Other members. Genes: BX611_1972 (A0A3D9RKC0)
